Phospholipid biosynthesis in Asticcacaulis excentricus CB 48 CS 48

Genome GCF_000175215.2 (Alphaproteobacteria); 3 of 8 orthologous groups present.

- PlsC, 1-acyl-sn-glycerol-3-phosphate acyltransferase (COG0204; EC 2.3.1.51): ASTEX_RS13725 (WP_013480233.1, 252 aa), ASTEX_RS16185 (WP_013480714.1, 242 aa)
- CdsA, CDP-diglyceride synthetase (COG0575; EC 2.7.7.41): ASTEX_RS14140 (WP_013480310.1, 276 aa)
- PgsA, Phosphatidylglycerophosphate synthase (COG0558; EC 2.7.8.5): ASTEX_RS07160 (WP_013478937.1, 209 aa)
Not found in this genome: PlsB (COG2937), Cls (COG1502), Psd (COG0688), PgpA (COG1267), PgpB (COG0671)
